Gap-filling DNA repair synthesis and ligation in TC-NER

Organism: Xenopus tropicalis
Source: Reactome R-XTR-6782210

Inferred computationally, by protein orthology, from the curated human pathway; names of forms and residue numbers follow that pathway's proteins.

Parent pathway: Transcription-Coupled Nucleotide Excision Repair (TC-NER)

References, PMID: 19279666, 22127868, 26131740, 20227374

Steps:

Step 1: Repair DNA synthesis of ~27-30 bases long patch by POLD, POLE or POLK in TC-NER
dNTP + TC-NER post-incision complex:incised DNA without lesion:trimmed nascent mRNA:PCNA:(PCNA:POLD,POLE),(MonoUb:K164-PCNA:POLK):RPA:RFC → PPi + TC-NER post-incision complex:SSB-dsDNA:trimmed nascent mRNA: (PCNA:POLD,POLE), (MonoUb:K164-PCNA:POLK):RPA:RFC
Takes place in: nucleoplasm
Enzyme or catalyst: TC-NER post-incision complex:incised DNA without lesion:trimmed nascent mRNA:PCNA:(PCNA:POLD,POLE),(MonoUb:K164-PCNA:POLK):RPA:RFC, DNA-directed DNA polymerase activity (active unit: POLD,POLE) (EC 2.7.7.7)
Where:
  dNTP = 2'-deoxyribonucleoside triphosphate
  TC-NER post-incision complex:incised DNA without lesion:trimmed nascent mRNA:PCNA:(PCNA:POLD,POLE),(MonoUb:K164-PCNA:POLK):RPA:RFC = complex of TFIIH, Ubiquitinated RNA Polymerase II holoenzyme complex (hyperphosphorylated), ERCC6, (PCNA:POLD,POLE), (MonoUb:K164-PCNA:POLK):RPA:RFC, TCEA1, ERCC8:DDB1:CUL4:RBX1, XAB2 complex, incised DNA without lesion:trimmed nascent mRNA, UVSSA:USP7
  TFIIH = complex of CAK, ERCC3, Ghost homologue of GTF2H3, ERCC2, GTF2H1, GTF2H2, GTF2H4, GTF2H5
  CAK = complex of MNAT1, CDK7, CCNH
  Ubiquitinated RNA Polymerase II holoenzyme complex (hyperphosphorylated) = complex of POLR2J, Ghost homologue of POLR2L, Ghost homologue of Ub,p-S2,S5(CTD)-POLR2A, POLR2B, Ghost homologue of POLR2G, POLR2F, POLR2H, POLR2D, POLR2C, POLR2K, POLR2E, POLR2I, Ubiquitin
  Ubiquitin = any of rps27a(1-76), ubc, uba52
  (PCNA:POLD,POLE), (MonoUb:K164-PCNA:POLK):RPA:RFC = complex of RPA heterotrimer, Ghost homologue of (PCNA:POLD,POLE),(MonoUb:K164-PCNA:POLK), RFC Heteropentamer
  RPA heterotrimer = complex of Ghost homologue of RPA2, RPA3, Ghost homologue of RPA1
  RFC Heteropentamer = complex of RFC1, RFC3, RFC2, RFC5, RFC4
  ERCC8:DDB1:CUL4:RBX1 = complex of ERCC8, DDB1, CUL4, RBX1
  CUL4 = any of CUL4A, CUL4B
  XAB2 complex = complex of PRPF19, ZNF830, Ghost homologue of ISY1, AQR, XAB2, PPIE
  UVSSA:USP7 = complex of USP7, UVSSA
  TC-NER post-incision complex:SSB-dsDNA:trimmed nascent mRNA: (PCNA:POLD,POLE), (MonoUb:K164-PCNA:POLK):RPA:RFC = complex of TFIIH, Ubiquitinated RNA Polymerase II holoenzyme complex (hyperphosphorylated), ERCC6, (PCNA:POLD,POLE), (MonoUb:K164-PCNA:POLK):RPA:RFC, TCEA1, ERCC8:DDB1:CUL4:RBX1, XAB2 complex, UVSSA:USP7, SSB-dsDNA:trimmed nascent mRNA
References, PMID: 19279666, 9875289, 21282463, 20227374

Genes (41): aqr, ccnh, cdk7, cul4a, cul4b, ddb1, ercc2, ercc3, ercc6, ercc8, gtf2h1, gtf2h2, gtf2h4, gtf2h5, mnat1, polr2b, polr2c, polr2d, polr2e, polr2f, polr2h, polr2i, polr2j, polr2k, ppie, prpf19, rbx1, rfc1, rfc2, rfc3, rfc4, rfc5, rpa3, rps27a, tcea1, uba52, ubc, usp7, uvssa, xab2, znf830